Pathway: Terpenoid backbone biosynthesis - Candidatus Kinetoplastidibacterium crithidiae TCC036E
KEGG pathway kct00900
Organism: Candidatus Kinetoplastidibacterium crithidiae TCC036E (Prokaryotes > Bacteria > Betaproteobacteria > Kinetoplastidibacterium)
The steps and any description are KEGG's general ones. This genome's genes are matched to them by orthology.
Class: Metabolism > Metabolism of terpenoids and polyketides

[Reactions]
* D-Glyceraldehyde 3-phosphate + Pyruvate <=> 1-Deoxy-D-xylulose 5-phosphate. Pyruvate + D-Glyceraldehyde 3-phosphate <=> 1-Deoxy-D-xylulose 5-phosphate + CO2 (R05636, EC 2.2.1.7). Catalysed by 1-deoxy-D-xylulose-5-phosphate synthase: CDEE_0650.
* 1-Deoxy-D-xylulose 5-phosphate => 2-C-Methyl-D-erythritol 4-phosphate. 2-C-Methyl-D-erythritol 4-phosphate + NADP+ <=> 1-Deoxy-D-xylulose 5-phosphate + NADPH + H+ (R05688, EC 1.1.1.267). Catalysed by 1-deoxy-D-xylulose-5-phosphate reductoisomerase: CDEE_0586.
* trans,trans-Farnesyl diphosphate => di-trans,poly-cis-Undecaprenyl diphosphate. trans,trans-Farnesyl diphosphate + 8 Isopentenyl diphosphate <=> di-trans,poly-cis-Undecaprenyl diphosphate + 8 Diphosphate (R06447, EC 2.5.1.31). Catalysed by undecaprenyl diphosphate synthase: CDEE_0584.
